Peptidoglycan biosynthesis in Paenibacillus anaericanus

Class: Cell wall biogenesis. Proteins placed by automatic annotation (unreviewed entries).

Member: D-alanine--D-alanine ligase (EC 6.3.2.4). Genes: ddl (EJP82_20690, A0A3S1C5B8), ddl (EJP82_10965, A0A3S1K979)
  2 D-alanine + ATP = D-alanyl-D-alanine + ADP + phosphate + H(+) [RHEA:11224]
Member: UDP-N-acetylmuramate dehydrogenase (EC 1.3.1.98). Genes: murB (EJP82_14600, A0A3S1DNN2), murB (EJP82_06025, A0A3S1DS82)
  UDP-N-acetyl-alpha-D-muramate + NADP(+) = UDP-N-acetyl-3-O-(1-carboxyvinyl)-alpha-D-glucosamine + NADPH + H(+) [RHEA:12248]
Member: glutamate racemase (EC 5.1.1.3). Genes: racE (EJP82_26620, A0A3S1DDP2)
  L-glutamate = D-glutamate [RHEA:12813]
Member: UDP-N-acetylmuramoyl-L-alanine--D-glutamate ligase (EC 6.3.2.9). Genes: murD (EJP82_06040, A0A3S1KAY8)
  UDP-N-acetyl-alpha-D-muramoyl-L-alanine + D-glutamate + ATP = UDP-N-acetyl-alpha-D-muramoyl-L-alanyl-D-glutamate + ADP + phosphate + H(+) [RHEA:16429]
Member: UDP-N-acetylglucosamine 1-carboxyvinyltransferase (EC 2.5.1.7). Genes: murA (EJP82_06020, A0A3S1BRN8), murA (EJP82_24105, A0A433Y0Z1), murA (EJP82_22545, A0A433Y1L8)
  phosphoenolpyruvate + UDP-N-acetyl-alpha-D-glucosamine = UDP-N-acetyl-3-O-(1-carboxyvinyl)-alpha-D-glucosamine + phosphate [RHEA:18681]
Member: UDP-N-acetylmuramate--L-alanine ligase (EC 6.3.2.8). Genes: murC (EJP82_24530, A0A3S1DLB3)
  UDP-N-acetyl-alpha-D-muramate + L-alanine + ATP = UDP-N-acetyl-alpha-D-muramoyl-L-alanine + ADP + phosphate + H(+) [RHEA:23372]
Member: UDP-N-acetylmuramoyl-L-alanyl-D-glutamate--2,6-diaminopimelate ligase (EC 6.3.2.13). Genes: murE (EJP82_06055, A0A433YDI3)
  UDP-N-acetyl-alpha-D-muramoyl-L-alanyl-D-glutamate + meso-2,6-diaminopimelate + ATP = UDP-N-acetyl-alpha-D-muramoyl-L-alanyl-gamma-D-glutamyl-meso-2,6-diaminopimelate + ADP + phosphate + H(+) [RHEA:23676]
Member: UDP-N-acetylmuramoyl-tripeptide--D-alanyl-D-alanine ligase (EC 6.3.2.10). Genes: murF (EJP82_06050, A0A3S1EL95)
  D-alanyl-D-alanine + UDP-N-acetyl-alpha-D-muramoyl-L-alanyl-gamma-D-glutamyl-meso-2,6-diaminopimelate + ATP = UDP-N-acetyl-alpha-D-muramoyl-L-alanyl-gamma-D-glutamyl-meso-2,6-diaminopimeloyl-D-alanyl-D-alanine + ADP + phosphate + H(+) [RHEA:28374]
Member: phospho-N-acetylmuramoyl-pentapeptide-transferase (EC 2.7.8.13). Genes: mraY (EJP82_06045, A0A3S1CB01)
  UDP-N-acetyl-alpha-D-muramoyl-L-alanyl-gamma-D-glutamyl-meso-2,6-diaminopimeloyl-D-alanyl-D-alanine + di-trans,octa-cis-undecaprenyl phosphate = di-trans,octa-cis-undecaprenyl diphospho-N-acetyl-alpha-D-muramoyl-L-alanyl-D-glutamyl-meso-2,6-diaminopimeloyl-D-alanyl-D-alanine + UMP [RHEA:28386]
Member: undecaprenyldiphospho-muramoylpentapeptide beta-N-acetylglucosaminyltransferase (EC 2.4.1.227). Genes: murG (EJP82_06030, A0A3S1DYC9), murG (EJP82_18000, A0A433Y6D0), murG (EJP82_08805, A0A433YBL6)
  di-trans,octa-cis-undecaprenyl diphospho-N-acetyl-alpha-D-muramoyl-L-alanyl-D-glutamyl-meso-2,6-diaminopimeloyl-D-alanyl-D-alanine + UDP-N-acetyl-alpha-D-glucosamine = di-trans,octa-cis-undecaprenyl diphospho-[N-acetyl-alpha-D-glucosaminyl-(1->4)]-N-acetyl-alpha-D-muramoyl-L-alanyl-D-glutamyl-meso-2,6-diaminopimeloyl-D-alanyl-D-alanine + UDP + H(+) [RHEA:31227]
Other members. Genes: EJP82_10890 (A0A3S1BT14), EJP82_26900 (A0A3S1BZU1), EJP82_19950 (A0A3S1DQS5), amj (EJP82_13150, A0A3S1EIL3), EJP82_14945 (A0A433Y808), EJP82_04920 (A0A433YCX7)
